Organism: Capsicum annuum
Source: MapMan bin assignment (PLAZA 5.0)

Genes assigned to this bin (1):
- CAN.G358.136

MapMan bin: Phytohormone action > jasmonic acid > biosynthesis > allene oxidase cyclase (AOC)
Identifier: 11.7.1.4
Parent bin: Phytohormone action > jasmonic acid > biosynthesis
